Pyridoxal 5'-phosphate biosynthesis in Cryobacterium roopkundense

Class: Cofactor biosynthesis. Proteins placed by automatic annotation (unreviewed entries).

Member: pyridoxal 5'-phosphate synthase (glutamine hydrolyzing) (EC 4.3.3.6); glutaminase (EC 3.5.1.2). Genes: pdxT (GY21_06025, A0A099JNM4)
  aldehydo-D-ribose 5-phosphate + D-glyceraldehyde 3-phosphate + L-glutamine = pyridoxal 5'-phosphate + L-glutamate + phosphate + 3 H2O + H(+) [RHEA:31507]
  L-glutamine + H2O = L-glutamate + NH4(+) [RHEA:15889]
